Pathway: Glycosaminoglycan degradation - Myotis daubentonii (Daubenton's bat)
KEGG pathway mdt00531
Organism: Myotis daubentonii (Daubenton's bat) (Eukaryotes > Animals > Mammals > Chiroptera)
The steps and any description are KEGG's general ones. This genome's genes are matched to them by orthology.
Class: Metabolism > Glycan biosynthesis and metabolism

[Keratan sulfate degradation (module M00079, complete in this genome)]
(1) Keratan sulfate => (Gal)2 (GlcNAc)2 (S)3. Reaction R07805. No gene is listed for this step.
(2) (Gal)2 (GlcNAc)2 (S)3 => (Gal)2 (GlcNAc)2 (S)2. G01945 + H2O <=> G01977 + Sulfate (R07806, EC 3.1.6.4). Catalysed by N-acetylgalactosamine-6-sulfatase: GALNS (132217078).
(3) (Gal)2 (GlcNAc)2 (S)2 => (Gal)1 (GlcNAc)2 (S)2. G01977 + H2O <=> G13073 + D-Galactose (R07807, EC 3.2.1.23). Catalysed by beta-galactosidase: GLB1 (132215644).
(4) (Gal)1 (GlcNAc)2 (S)2 => (Gal)1 (GlcNAc)2 (S)1. G13073 + H2O <=> G13074 + Sulfate (R07808, EC 3.1.6.14). Catalysed by N-acetylglucosamine-6-sulfatase: GNS (132227870).
(5) (Gal)1 (GlcNAc)2 (S)1 => (Gal)1 (GlcNAc)1 (S)1. G13074 + H2O <=> G01391 + N-Acetyl-D-glucosamine (R07809, EC 3.2.1.52). Catalysed by hexosaminidase: HEXA (132212362), HEXB (132233529).
Alternative to steps 4-5: (Gal)1 (GlcNAc)2 (S)2 => (Gal)1 (GlcNAc)1 (S)1. G13073 + H2O <=> G01391 + N-Acetyl-D-glucosamine 6-sulfate (R07810, EC 3.2.1.52). Catalysed by hexosaminidase: HEXA, HEXB.

[Dermatan sulfate degradation (module M00076, complete in this genome)]
(1) Dermatan sulfate => (GalNAc)2 (GlcA)1 (LIdoA)1 (S)3. Reaction R07820. No gene is listed for this step.
(2) (GalNAc)2 (GlcA)1 (LIdoA)1 (S)3 => (GalNAc)2 (GlcA)1 (LIdoA)1 (S)2. G13041 + H2O <=> G13042 + Sulfate (R07821, EC 3.1.6.13). Catalysed by iduronate 2-sulfatase: IDS (132224773).
(3) (GalNAc)2 (GlcA)1 (LIdoA)1 (S)2 => (GalNAc)2 (GlcA)1 (S)2. G13042 + H2O <=> G12336 + L-Iduronic acid (R07822, EC 3.2.1.76). Catalysed by L-iduronidase: IDUA (132222710).
(4) (GalNAc)2 (GlcA)1 (S)2 => (GalNAc)2 (GlcA)1 (S)1. G12336 + H2O <=> G13043 + Sulfate (R07823, EC 3.1.6.12). Catalysed by arylsulfatase B: ARSB (132233490).
(5) (GalNAc)2 (GlcA)1 (S)1 => DWA-2. G13043 + H2O <=> DWA-2 + N-Acetylgalactosamine (R07824, EC 3.2.1.35). Catalysed by hyaluronoglucosaminidase: SPAM1 (132211329), HYAL4 (132211417), HYAL2 (132215825), HYAL3 (132215831), HYAL1 (132215832).

[Heparan sulfate degradation (module M00078, partly present)]
(1) Heparan sulfate <=> (GlcA)2 (GlcN)1 (GlcNAc)1 (LIdoA)1 (S)4. Heparan sulfate + H2O <=> Heparan sulfate + G13034 (R07811, EC 3.2.1.166, 3.2.1.-). Catalysed by heparanase: HPSE (132216909); heparanase 2: HPSE2 (132214556).
(2) (GlcA)2 (GlcN)1 (GlcNAc)1 (LIdoA)1 (S)4 => (GlcA)2 (GlcN)1 (GlcNAc)1 (LIdoA)1 (S)3. G13034 + H2O <=> G13035 + Sulfate (R07812, EC 3.1.6.13). Catalysed by iduronate 2-sulfatase: IDS.
(3) (GlcA)2 (GlcN)1 (GlcNAc)1 (LIdoA)1 (S)3 => (GlcA)2 (GlcN)1 (GlcNAc)1 (S)3. G13035 + H2O <=> G13036 + L-Iduronic acid (R07813, EC 3.2.1.76). Catalysed by L-iduronidase: IDUA.
(4) (GlcA)2 (GlcN)1 (GlcNAc)1 (S)3 => (GlcA)2 (GlcN)1 (GlcNAc)1 (S)2. Reaction R07814. No gene is listed for this step.
(5) (GlcA)2 (GlcN)1 (GlcNAc)1 (S)2 => (GlcA)2 (GlcNAc)2 (S)2. Acetyl-CoA + G13037 <=> CoA + G13038 (R07815, EC 2.3.1.78). Catalysed by heparan-alpha-glucosaminide N-acetyltransferase: HGSNAT (132228587).
(6) (GlcA)2 (GlcNAc)2 (S)2 => (GlcA)2 (GlcNAc)1 (S)2. G13038 + H2O <=> G13039 + N-Acetyl-D-glucosamine (R07816, EC 3.2.1.50). Catalysed by alpha-N-acetylglucosaminidase: NAGLU (132218654).
(7) (GlcA)2 (GlcNAc)1 (S)2 => (GlcA)2 (GlcNAc)1 (S)1. Reaction R07817. No gene is listed for this step.
(8) (GlcA)2 (GlcNAc)1 (S)1 => (GlcA)1 (GlcNAc)1 (S)1. G13040 + H2O <=> G09660 + D-Glucuronate (R07818, EC 3.2.1.31). Catalysed by beta-glucuronidase: GUSB (132233144).
(9) (GlcA)1 (GlcNAc)1 (S)1 => (GlcA)1 (GlcNAc)1. G09660 + H2O <=> G02632 + Sulfate (R07819, EC 3.1.6.14). Catalysed by N-acetylglucosamine-6-sulfatase: GNS.

[Further reactions]
(GalNAc)2 (GlcA)1 (S)2 => DWA-2. G12336 + H2O <=> DWA-2 + N-Acetylgalactosamine 4-sulfate (R07825, EC 3.2.1.35). Catalysed by hyaluronoglucosaminidase: SPAM1, HYAL4, HYAL2, HYAL3, HYAL1.
Hyaluronic acid => (GlcA)2 (GlcNAc)2. Hyaluronic acid + H2O <=> Hyaluronic acid + G00526 (R10905, EC 3.2.1.35). Catalysed by hyaluronoglucosaminidase: SPAM1, HYAL4, HYAL2, HYAL3, HYAL1.
(GlcA)2 (GlcNAc)2 => (GlcA)1 (GlcNAc)2. G00526 + H2O <=> G00711 + D-Glucuronate (R10830, EC 3.2.1.31). Catalysed by beta-glucuronidase: GUSB.

[Modules complete in this genome]
Dermatan sulfate degradation (M00076)
Chondroitin sulfate degradation (M00077)
Keratan sulfate degradation (M00079)
